Glutamate metabolism in Bartonella schoenbuchensis R1
Subsystem of EMBL GEMs Bartonella schoenbuchensis R1, a genome-scale metabolic model of Bartonella schoenbuchensis R1. It holds 4 reactions and 4 genes.
The model file names no subsystems; reactions are grouped by the subsystem or pathway that their identifiers have in BiGG, VMH, KEGG or MetaCyc, so a group may be only a fragment of its pathway.

reaction | equation | compartment | EC | gene rule | PMID
Glutaminase | L-Glutamine + H2O => L-Glutamate + Ammonium | periplasm | 6.3.5.5 | WP_078689350.1 | -
Glutamine synthetase | ATP + L-Glutamate + Ammonium => ADP + L-Glutamine + H+ + Phosphate | cytosol | 6.3.1.2 | WP_078689872.1 or WP_078690290.1 | -
Glutaminase | L-Glutamine + H2O => L-Glutamate + Ammonium | cytosol | 6.3.5.5 | WP_078689350.1 | -
Glutamate dehydrogenase  NAD | L-Glutamate + H2O + NAD+ => 2-Oxoglutarate + H+ + NADH + Ammonium | cytosol | 1.4.1.4 | WP_078690237.1 | -

Genes: WP_078689872.1, WP_078690290.1, WP_078690237.1, WP_078689350.1